Heparan sulfate biosynthesis in Brugia timori

Class: Glycan metabolism. Proteins placed by automatic annotation (unreviewed entries).

Member: protein xylosyltransferase (EC 2.4.2.26). Genes: BTMF_LOCUS4264 (A0A0R3QF32)
  L-seryl-[protein] + UDP-alpha-D-xylose = 3-O-(beta-D-xylosyl)-L-seryl-[protein] + UDP + H(+) [RHEA:50192]
Other members. Genes: BTMF_LOCUS3728 (A0A3P7T3I1)
